L-methionine biosynthesis via de novo pathway in Thermobispora bispora DSM 43833

Class: Amino-acid biosynthesis. Proteins placed by automatic annotation (unreviewed entries).

Sub-pathway: L-homoserine from L-aspartate
Step 1 of 3: aspartate kinase (EC 2.7.2.4). Genes: Tbis_3528 (D6YAG3)
  L-aspartate + ATP = 4-phospho-L-aspartate + ADP [RHEA:23776]
Step 2 of 3: aspartate-semialdehyde dehydrogenase (EC 1.2.1.11). Genes: asd (Tbis_3527, D6YAG2)
  L-aspartate 4-semialdehyde + phosphate + NADP(+) = 4-phospho-L-aspartate + NADPH + H(+) [RHEA:24284]
Step 3 of 3: homoserine dehydrogenase (EC 1.1.1.3). Genes: Tbis_0879 (D6Y708)
  L-homoserine + NAD(+) = L-aspartate 4-semialdehyde + NADH + H(+) [RHEA:15757]
  L-homoserine + NADP(+) = L-aspartate 4-semialdehyde + NADPH + H(+) [RHEA:15761]

Sub-pathway: L-methionine from L-homocysteine (MetH route)
Step 1 of 1: methionine synthase (EC 2.1.1.13). Genes: Tbis_1854 (D6YBK6)
  (6S)-5-methyl-5,6,7,8-tetrahydrofolate + L-homocysteine = (6S)-5,6,7,8-tetrahydrofolate + L-methionine [RHEA:11172]
